Organism: Winslowiella iniecta. Proteins placed by automatic annotation (unreviewed entries).

Sub-pathway: putrescine from agmatine
Step 1 of 1: agmatinase (EC 3.5.3.11). Genes: speB (NG42_11250, A0A0L7TDY2)
  agmatine + H2O = urea + putrescine [RHEA:13929]

Pathway: putrescine biosynthesis via agmatine pathway (amine and polyamine biosynthesis) in Winslowiella iniecta.
